Organism: Cardamine hirsuta
Source: MapMan bin assignment (PLAZA 5.0)

C2C2 transcription factor superfamily (101):
CARHR060880, CARHR150010, CARHR041860, CARHR231460, CARHR198950, CARHR068940, CARHR162210, CARHR227590, CARHR062520, CARHR233500, CARHR097180, CARHR143280, CARHR072090, CARHR276750, CARHR197470, CARHR276230, CARHR021730, CARHR121950, CARHR279550, CARHR097040, CARHR222430, CARHR127510, CARHR121270, CARHR096570, CARHR007430,
CARHR224280, CARHR076360, CARHR092140, CARHR244960, CARHR186640, CARHR184040, CARHR160420, CARHR046300, CARHR108970, CARHR082350, CARHR247810, CARHR125010, CARHR062050, CARHR262630, CARHR197480, CARHR041750, CARHR118520, CARHR248230, CARHR244640, CARHR027500, CARHR247690, CARHR005560, CARHR174260, CARHR023860, CARHR270600,
CARHR227620, CARHR141940, CARHR164750, CARHR256620, CARHR254770, CARHR027800, CARHR081350, CARHR025150, CARHR140410, CARHR182300, CARHR008350, CARHR227560, CARHR274530, CARHR210920, CARHR039110, CARHR061300, CARHR281390, CARHR066970, CARHR140300, CARHR150800, CARHR280760, CARHR221090, CARHR097840, CARHR037290, CARHR221980,
CARHR007790, CARHR227580, CARHR242990, CARHR188510, CARHR006740, CARHR159920, CARHR026020, CARHR294540, CARHR160660, CARHR156140, CARHR100180, CARHR165380, CARHR121520, CARHR187580, CARHR246420, CARHR254740, CARHR028470, CARHR172180, CARHR271420, CARHR170930, CARHR273880, CARHR240890, CARHR131980, CARHR249400, CARHR128230,
CARHR231860

Transcription factor (5):
CARHR037470, CARHR075650, CARHR130270, CARHR156880, CARHR191330

Transcription factor (6):
CARHR119380, CARHR203170, CARHR066800, CARHR191750, CARHR279010, CARHR096600

Transcription factor (36):
CARHR195710, CARHR040640, CARHR059470, CARHR007290, CARHR160160, CARHR184190, CARHR245060, CARHR285820, CARHR280930, CARHR212630, CARHR021830, CARHR122290, CARHR048410, CARHR159030, CARHR040430, CARHR280180, CARHR007300, CARHR265480, CARHR246030, CARHR164140, CARHR088840, CARHR131930, CARHR015460, CARHR109150, CARHR171030,
CARHR058250, CARHR077470, CARHR144120, CARHR140380, CARHR259350, CARHR122330, CARHR155210, CARHR045280, CARHR102910, CARHR223840, CARHR248190

Transcription factor (29):
CARHR267260 CARHR226470 CARHR100660 CARHR225170 CARHR161540 CARHR291620 CARHR098690 CARHR275810 CARHR226410 CARHR089970 CARHR219940 CARHR240060 CARHR060620 CARHR225760 CARHR179600 CARHR077010 CARHR031680 CARHR176260 CARHR290350 CARHR114930 CARHR196340 CARHR245510 CARHR209580 CARHR120100 CARHR136770
CARHR254710 CARHR224470 CARHR036580 CARHR226430

Transcription factor (104):
CARHR017900 CARHR019390 CARHR022480 CARHR022960 CARHR025610 CARHR026850 CARHR028570 CARHR029440 CARHR029460 CARHR030620 CARHR053280 CARHR053340 CARHR058360 CARHR058390 CARHR059500 CARHR062020 CARHR062500 CARHR063470 CARHR063490 CARHR063550 CARHR063570 CARHR065260 CARHR071430 CARHR071440 CARHR076290
CARHR078230 CARHR080320 CARHR081210 CARHR086360 CARHR094030 CARHR095150 CARHR101660 CARHR102130 CARHR102150 CARHR102230 CARHR102510 CARHR105340 CARHR112470 CARHR113740 CARHR113860 CARHR116680 CARHR116820 CARHR119080 CARHR119540 CARHR121590 CARHR121670 CARHR121680 CARHR121720 CARHR121810 CARHR128530
CARHR137910 CARHR140870 CARHR140880 CARHR145430 CARHR146030 CARHR153320 CARHR157630 CARHR164250 CARHR167420 CARHR167580 CARHR169170 CARHR175670 CARHR176030 CARHR176040 CARHR180810 CARHR182150 CARHR182360 CARHR186490 CARHR186690 CARHR186750 CARHR190280 CARHR192590 CARHR197530 CARHR199650 CARHR203150
CARHR213100 CARHR213110 CARHR213130 CARHR213140 CARHR221010 CARHR225900 CARHR229990 CARHR231940 CARHR245820 CARHR246360 CARHR254430 CARHR255540 CARHR260930 CARHR262050 CARHR264270 CARHR264770 CARHR269010 CARHR272830 CARHR274100 CARHR274590 CARHR275940 CARHR278980 CARHR278990 CARHR283580 CARHR283740
CARHR285170 CARHR291120 CARHR293630 CARHR293720

Transcription factor (99):
CARHR168390, CARHR096760, CARHR209840, CARHR137040, CARHR172570, CARHR044700, CARHR073760, CARHR132160, CARHR208920, CARHR180090, CARHR182830, CARHR099070, CARHR180740, CARHR122990, CARHR224540, CARHR000340, CARHR199370, CARHR144550, CARHR196760, CARHR015080, CARHR186360, CARHR277130, CARHR069110, CARHR000300, CARHR206560,
CARHR144720, CARHR213800, CARHR267940, CARHR099060, CARHR280140, CARHR179110, CARHR293490, CARHR273400, CARHR264940, CARHR026440, CARHR271300, CARHR275240, CARHR253750, CARHR095030, CARHR210210, CARHR121090, CARHR049400, CARHR011760, CARHR060800, CARHR131790, CARHR033830, CARHR254000, CARHR037450, CARHR059420, CARHR233030,
CARHR234880, CARHR243600, CARHR025380, CARHR154430, CARHR208950, CARHR202320, CARHR288910, CARHR083650, CARHR076800, CARHR150650, CARHR058110, CARHR013670, CARHR039960, CARHR160210, CARHR084980, CARHR280990, CARHR033960, CARHR170970, CARHR163530, CARHR197830, CARHR212210, CARHR027240, CARHR206770, CARHR183000, CARHR030510,
CARHR154440, CARHR266170, CARHR025360, CARHR159010, CARHR137470, CARHR269600, CARHR008140, CARHR039970, CARHR003170, CARHR034060, CARHR026310, CARHR190640, CARHR010620, CARHR274130, CARHR250970, CARHR229450, CARHR088580, CARHR188330, CARHR121840, CARHR140350, CARHR061080, CARHR041280, CARHR105410, CARHR142470

Transcription factor (36):
CARHR087190 CARHR270670 CARHR020360 CARHR232870 CARHR060890 CARHR126860 CARHR038870 CARHR110770 CARHR200660 CARHR277110 CARHR213550 CARHR127950 CARHR206410 CARHR294580 CARHR291520 CARHR143250 CARHR194470 CARHR121390 CARHR281440 CARHR096930 CARHR270650 CARHR041680 CARHR264920 CARHR157200 CARHR161580
CARHR080940 CARHR097800 CARHR140940 CARHR076840 CARHR129570 CARHR103030 CARHR094760 CARHR031730 CARHR086690 CARHR160770 CARHR004410

Transcription factor (105):
CARHR052710, CARHR277700, CARHR236280, CARHR273100, CARHR188860, CARHR052690, CARHR249930, CARHR204060, CARHR174990, CARHR204220, CARHR087510, CARHR070970, CARHR093060, CARHR032650, CARHR256290, CARHR212470, CARHR032150, CARHR107380, CARHR127490, CARHR224750, CARHR208910, CARHR152150, CARHR205490, CARHR267090, CARHR213280,
CARHR117630, CARHR043110, CARHR032220, CARHR033690, CARHR090560, CARHR278500, CARHR145000, CARHR031960, CARHR032390, CARHR199380, CARHR084990, CARHR073310, CARHR093760, CARHR043100, CARHR078200, CARHR078180, CARHR045740, CARHR001510, CARHR277970, CARHR033700, CARHR051650, CARHR236310, CARHR250140, CARHR000620, CARHR275190,
CARHR208900, CARHR025860, CARHR191150, CARHR281410, CARHR001520, CARHR090150, CARHR236990, CARHR090550, CARHR250150, CARHR166660, CARHR194790, CARHR001530, CARHR158540, CARHR276160, CARHR262680, CARHR138060, CARHR152790, CARHR057810, CARHR244580, CARHR172270, CARHR001500, CARHR012570, CARHR262420, CARHR235080, CARHR049140,
CARHR025090, CARHR087430, CARHR000940, CARHR195950, CARHR270310, CARHR191270, CARHR289550, CARHR250160, CARHR075320, CARHR046000, CARHR069980, CARHR257430, CARHR027950, CARHR085000, CARHR142110, CARHR250120, CARHR077220, CARHR119850, CARHR250130, CARHR104580, CARHR200290, CARHR108550, CARHR104510, CARHR052680, CARHR085010,
CARHR062420, CARHR000950, CARHR039140, CARHR064750, CARHR198820

Transcription factor (15):
CARHR142430, CARHR090250, CARHR180600, CARHR137240, CARHR168220, CARHR026940, CARHR000270, CARHR127930, CARHR062040, CARHR257710, CARHR043370, CARHR194170, CARHR070130, CARHR021440, CARHR170330

Transcription factor (24):
CARHR029220, CARHR034330, CARHR043450, CARHR053950, CARHR059730, CARHR061630, CARHR062680, CARHR064820, CARHR076120, CARHR089990, CARHR093920, CARHR124600, CARHR131480, CARHR140900, CARHR148200, CARHR156300, CARHR190260, CARHR204770, CARHR205110, CARHR213340, CARHR225190, CARHR257470, CARHR264840, CARHR274660

MYB transcription factor superfamily (206):
CARHR000850, CARHR001060, CARHR001420, CARHR005710, CARHR009510, CARHR009680, CARHR013680, CARHR014790, CARHR015100, CARHR016960, CARHR018570, CARHR018910, CARHR019190, CARHR019330, CARHR019590, CARHR019620, CARHR020080, CARHR023010, CARHR025160, CARHR025900, CARHR025910, CARHR026150, CARHR031610, CARHR033950, CARHR034270,
CARHR037630, CARHR039050, CARHR039600, CARHR045710, CARHR045920, CARHR047050, CARHR053790, CARHR054060, CARHR054780, CARHR054880, CARHR058130, CARHR058270, CARHR058280, CARHR058300, CARHR061000, CARHR061480, CARHR062510, CARHR062530, CARHR063100, CARHR066470, CARHR067240, CARHR067700, CARHR068150, CARHR068580, CARHR072820,
CARHR073090, CARHR075400, CARHR075460, CARHR075910, CARHR076970, CARHR078160, CARHR081020, CARHR082800, CARHR083570, CARHR083740, CARHR084010, CARHR085130, CARHR085150, CARHR085840, CARHR085990, CARHR087240, CARHR087250, CARHR087350, CARHR087600, CARHR088210, CARHR088690, CARHR091560, CARHR099200, CARHR100080, CARHR100390,
CARHR103700, CARHR106950, CARHR108910, CARHR110920, CARHR111140, CARHR112640, CARHR119140, CARHR123870, CARHR124780, CARHR126290, CARHR131350, CARHR131420, CARHR131950, CARHR132670, CARHR132880, CARHR134800, CARHR135300, CARHR142170, CARHR142580, CARHR142850, CARHR143610, CARHR144690, CARHR145260, CARHR145840, CARHR146700,
CARHR149220, CARHR149240, CARHR149430, CARHR149590, CARHR151930, CARHR152110, CARHR154470, CARHR156280, CARHR157720, CARHR158760, CARHR159130, CARHR163100, CARHR165830, CARHR170810, CARHR171550, CARHR172880, CARHR173980, CARHR175030, CARHR176450, CARHR176650, CARHR179070, CARHR181540, CARHR182230, CARHR185460, CARHR185560,
CARHR186890, CARHR189900, CARHR190530, CARHR194820, CARHR195370, CARHR196390, CARHR196620, CARHR196660, CARHR198000, CARHR198560, CARHR198990, CARHR200580, CARHR201710, CARHR202240, CARHR203020, CARHR204470, CARHR205450, CARHR205480, CARHR206380, CARHR206800, CARHR207470, CARHR208520, CARHR208530, CARHR210490, CARHR211060,
CARHR211530, CARHR214730, CARHR215820, CARHR217590, CARHR219350, CARHR224040, CARHR224420, CARHR224510, CARHR224790, CARHR225620, CARHR228110, CARHR229610, CARHR232980, CARHR234530, CARHR235830, CARHR236400, CARHR240730, CARHR241510, CARHR243270, CARHR244870, CARHR245330, CARHR245660, CARHR246170, CARHR247330, CARHR247440,
CARHR248710, CARHR249030, CARHR249240, CARHR249990, CARHR252460, CARHR253890, CARHR260370, CARHR261740, CARHR261770, CARHR265230, CARHR265590, CARHR265650, CARHR267490, CARHR268350, CARHR269480, CARHR270590, CARHR271380, CARHR272780, CARHR272840, CARHR273360, CARHR274570, CARHR275180, CARHR275420, CARHR276110, CARHR276260,
CARHR279170, CARHR279790, CARHR280310, CARHR292490, CARHR292900, CARHR294340

Transcription factor (23):
CARHR070390, CARHR089050, CARHR100590, CARHR139940, CARHR084500, CARHR084530, CARHR101280, CARHR132840, CARHR211760, CARHR044390, CARHR146980, CARHR070400, CARHR085680, CARHR013800, CARHR169020, CARHR164300, CARHR209620, CARHR207710, CARHR153390, CARHR223640, CARHR185100, CARHR173650, CARHR032600

Transcription factor (10):
CARHR016580, CARHR026240, CARHR035630, CARHR036820, CARHR043550, CARHR070410, CARHR080900, CARHR108870, CARHR143290, CARHR194320

WRKY transcription factor activity (80):
CARHR014330, CARHR019510, CARHR027770, CARHR028600, CARHR029580, CARHR030130, CARHR032050, CARHR045300, CARHR046980, CARHR049820, CARHR058570, CARHR060830, CARHR062180, CARHR062880, CARHR071780, CARHR073630, CARHR074990, CARHR075770, CARHR075980, CARHR075990, CARHR078900, CARHR090280, CARHR102900, CARHR112930, CARHR116730,
CARHR117430, CARHR123570, CARHR124060, CARHR127860, CARHR127880, CARHR128990, CARHR129400, CARHR132330, CARHR133160, CARHR135830, CARHR135840, CARHR139970, CARHR141410, CARHR141680, CARHR142660, CARHR145680, CARHR166530, CARHR169090, CARHR172680, CARHR174720, CARHR175450, CARHR180440, CARHR185270, CARHR187470, CARHR189470,
CARHR190980, CARHR198180, CARHR200390, CARHR206030, CARHR212250, CARHR224920, CARHR228870, CARHR230930, CARHR231200, CARHR231660, CARHR234000, CARHR234230, CARHR238830, CARHR239430, CARHR239710, CARHR246100, CARHR247300, CARHR249050, CARHR249960, CARHR253060, CARHR254240, CARHR254270, CARHR255530, CARHR265760, CARHR266970,
CARHR269670, CARHR278800, CARHR287620, CARHR287940, CARHR292960

Transcription factor (9):
CARHR205930, CARHR239840, CARHR116480, CARHR144340, CARHR092120, CARHR172940, CARHR271890, CARHR290740, CARHR060300

Transcription factor (37):
CARHR005860, CARHR007710, CARHR017010, CARHR030780, CARHR057400, CARHR059550, CARHR061290, CARHR065950, CARHR076550, CARHR077820, CARHR085670, CARHR088630, CARHR104760, CARHR121500, CARHR123450, CARHR123660, CARHR124930, CARHR135580, CARHR137480, CARHR140600, CARHR140610, CARHR147650, CARHR149070, CARHR156610, CARHR159020,
CARHR160010, CARHR168570, CARHR197220, CARHR206780, CARHR215910, CARHR224180, CARHR245930, CARHR248260, CARHR248270, CARHR276920, CARHR280170, CARHR280800

Transcription factor (5):
CARHR255180, CARHR021340, CARHR070060, CARHR141300, CARHR107580

Transcription factor (6):
CARHR059790, CARHR092210, CARHR113530, CARHR203990, CARHR222510, CARHR278140

Transcription factor (4):
CARHR099560 CARHR286480 CARHR286490 CARHR097240

Transcription factor (14):
CARHR219220, CARHR115600, CARHR050610, CARHR128180, CARHR045900, CARHR079210, CARHR232610, CARHR082420, CARHR216020, CARHR199060, CARHR011790, CARHR261640, CARHR174860, CARHR184980

Transcription factor (8):
CARHR032870, CARHR144360, CARHR190830, CARHR191300, CARHR200700, CARHR282920, CARHR287150, CARHR292300

Homeobox transcription factor superfamily (114):
CARHR085820, CARHR237860, CARHR150760, CARHR048650, CARHR068790, CARHR024870, CARHR274370, CARHR174030, CARHR094940, CARHR242790, CARHR209480, CARHR224070, CARHR248900, CARHR151950, CARHR224430, CARHR188260, CARHR074650, CARHR245090, CARHR144040, CARHR239940, CARHR245240, CARHR113620, CARHR195900, CARHR202230, CARHR246180,
CARHR023820, CARHR243890, CARHR279270, CARHR251520, CARHR209490, CARHR172240, CARHR049560, CARHR250850, CARHR151960, CARHR068570, CARHR075820, CARHR240990, CARHR265090, CARHR198100, CARHR014890, CARHR175940, CARHR064190, CARHR175930, CARHR198160, CARHR108940, CARHR228490, CARHR075490, CARHR201990, CARHR281020, CARHR130890,
CARHR019470, CARHR062550, CARHR143950, CARHR211330, CARHR077710, CARHR106650, CARHR093320, CARHR042280, CARHR067950, CARHR212910, CARHR062850, CARHR181740, CARHR251700, CARHR145080, CARHR021160, CARHR077280, CARHR174540, CARHR171430, CARHR004700, CARHR036610, CARHR252660, CARHR171440, CARHR063720, CARHR108430, CARHR246580,
CARHR121640, CARHR259260, CARHR195360, CARHR262460, CARHR029900, CARHR119720, CARHR206490, CARHR207490, CARHR141010, CARHR142030, CARHR050680, CARHR128870, CARHR066410, CARHR130200, CARHR160460, CARHR120710, CARHR140150, CARHR232040, CARHR015210, CARHR000310, CARHR232940, CARHR223400, CARHR114100, CARHR068830, CARHR114590,
CARHR024950, CARHR170710, CARHR018540, CARHR109160, CARHR021150, CARHR209500, CARHR020220, CARHR267140, CARHR240880, CARHR285700, CARHR128040, CARHR279390, CARHR177630, CARHR126190

Transcription factor (164):
CARHR000640, CARHR001200, CARHR001660, CARHR002380, CARHR005230, CARHR005330, CARHR005700, CARHR006300, CARHR009230, CARHR009500, CARHR010220, CARHR010750, CARHR010780, CARHR013190, CARHR019000, CARHR022830, CARHR024960, CARHR025650, CARHR026160, CARHR027150, CARHR027250, CARHR029490, CARHR030140, CARHR030570, CARHR032070,
CARHR034220, CARHR039820, CARHR039830, CARHR039840, CARHR041090, CARHR041180, CARHR047690, CARHR048680, CARHR050690, CARHR053600, CARHR055970, CARHR058510, CARHR060940, CARHR061640, CARHR061790, CARHR061880, CARHR063390, CARHR064500, CARHR065070, CARHR066920, CARHR067780, CARHR080250, CARHR080630, CARHR081130, CARHR081990,
CARHR092350, CARHR094920, CARHR095380, CARHR096440, CARHR097250, CARHR099160, CARHR099670, CARHR100060, CARHR107170, CARHR107200, CARHR108890, CARHR109510, CARHR110610, CARHR110680, CARHR114030, CARHR114040, CARHR114050, CARHR117840, CARHR121010, CARHR124810, CARHR124820, CARHR125420, CARHR128980, CARHR135240, CARHR136220,
CARHR136330, CARHR137310, CARHR137340, CARHR137940, CARHR138130, CARHR138210, CARHR141840, CARHR142150, CARHR142340, CARHR142670, CARHR146640, CARHR147810, CARHR151860, CARHR153410, CARHR156320, CARHR156390, CARHR159790, CARHR166930, CARHR167120, CARHR167130, CARHR168130, CARHR169260, CARHR169480, CARHR172310, CARHR172430,
CARHR174620, CARHR174740, CARHR174810, CARHR180730, CARHR183460, CARHR198150, CARHR202730, CARHR203650, CARHR203940, CARHR205060, CARHR209120, CARHR211670, CARHR213010, CARHR214960, CARHR220620, CARHR222540, CARHR222800, CARHR224600, CARHR227520, CARHR227920, CARHR227930, CARHR232810, CARHR232820, CARHR236580, CARHR236600,
CARHR237850, CARHR238080, CARHR238310, CARHR241970, CARHR242880, CARHR244460, CARHR245580, CARHR246240, CARHR248090, CARHR248100, CARHR248170, CARHR248590, CARHR249460, CARHR250210, CARHR250880, CARHR252380, CARHR257350, CARHR258680, CARHR260250, CARHR260810, CARHR262370, CARHR263730, CARHR264670, CARHR266280, CARHR267990,
CARHR270700, CARHR270930, CARHR271490, CARHR271510, CARHR271820, CARHR275020, CARHR276390, CARHR278270, CARHR279280, CARHR279610, CARHR280540, CARHR280590, CARHR284750, CARHR289500

Transcription factor (3):
CARHR131630, CARHR163250, CARHR084160

Transcription factor (7):
CARHR181860, CARHR144540, CARHR060790, CARHR129720, CARHR247850, CARHR112110, CARHR015190

Transcription factor (9):
CARHR002720, CARHR010910, CARHR025620, CARHR061900, CARHR101170, CARHR104170, CARHR158870, CARHR218610, CARHR279910

Transcription factor (2):
CARHR028000, CARHR137460

Transcription factor (17):
CARHR162320, CARHR130290, CARHR212190, CARHR162290, CARHR208460, CARHR225700, CARHR193260, CARHR109110, CARHR125900, CARHR221430, CARHR004910, CARHR191320, CARHR074530, CARHR253410, CARHR272190, CARHR289390, CARHR006590

Phosphatase-type transcription factor (6):
CARHR127700, CARHR161050, CARHR115680, CARHR172590, CARHR037680, CARHR092520

Transcription factor (7):
CARHR019940, CARHR068400, CARHR072230, CARHR141150, CARHR160260, CARHR225770, CARHR245140

Transcription factor (1):
CARHR275620

Transcription factor (6):
CARHR000540, CARHR010300, CARHR134820, CARHR141070, CARHR165880, CARHR171530

BZIP transcription factor superfamily (80):
CARHR003320, CARHR005590, CARHR006540, CARHR008210, CARHR010070, CARHR013930, CARHR020060, CARHR022430, CARHR022440, CARHR034250, CARHR035240, CARHR035540, CARHR036440, CARHR039760, CARHR053940, CARHR061440, CARHR061740, CARHR071390, CARHR085360, CARHR086800, CARHR089820, CARHR092920, CARHR094690, CARHR104460, CARHR107020,
CARHR108160, CARHR108640, CARHR114160, CARHR125000, CARHR129700, CARHR130540, CARHR135730, CARHR136060, CARHR136180, CARHR136490, CARHR137430, CARHR141540, CARHR146440, CARHR153500, CARHR158850, CARHR161590, CARHR164520, CARHR166770, CARHR167000, CARHR167310, CARHR168470, CARHR172750, CARHR176140, CARHR179200, CARHR181180,
CARHR182100, CARHR185330, CARHR188660, CARHR197490, CARHR202000, CARHR203280, CARHR205040, CARHR206190, CARHR206200, CARHR206330, CARHR208440, CARHR225510, CARHR225520, CARHR225540, CARHR225550, CARHR242140, CARHR242810, CARHR243320, CARHR244290, CARHR245080, CARHR246120, CARHR247860, CARHR249170, CARHR250940, CARHR263860,
CARHR274510, CARHR279140, CARHR279860, CARHR283840, CARHR287320

Transcription factor (3):
CARHR233700, CARHR270520, CARHR270530

Transcription factor (11):
CARHR021470, CARHR030560, CARHR032090, CARHR035250, CARHR070140, CARHR105100, CARHR120640, CARHR144370, CARHR171070, CARHR174790, CARHR224630

Transcription factor (2):
CARHR111530, CARHR235900

Transcription factor (8):
CARHR068270, CARHR038130, CARHR029250, CARHR063960, CARHR191950, CARHR093210, CARHR065390, CARHR128700

Transcription factor (25):
CARHR073950, CARHR069880, CARHR138370, CARHR117980, CARHR042630, CARHR194040, CARHR102330, CARHR098060, CARHR226770, CARHR052870, CARHR185140, CARHR117990, CARHR119430, CARHR126040, CARHR221820, CARHR149550, CARHR082150, CARHR010360, CARHR293950, CARHR102320, CARHR074470, CARHR135270, CARHR169850, CARHR080750, CARHR293920

Transcription factor (9):
CARHR068920, CARHR108610, CARHR244660, CARHR164330, CARHR281360, CARHR160640, CARHR200780, CARHR112300, CARHR020300

Transcription factor (1):
CARHR216780

Transcription factor (3):
CARHR173370, CARHR190380, CARHR204950

Transcription factor (2):
CARHR007760, CARHR180640

NF-Y transcription factor complex (27):
CARHR173640, CARHR008870, CARHR157380, CARHR173670, CARHR056010, CARHR206680, CARHR104810, CARHR008930, CARHR163230, CARHR257790, CARHR029910, CARHR200610, CARHR080140, CARHR065750, CARHR096790, CARHR045940, CARHR220750, CARHR131560, CARHR257820, CARHR018190, CARHR128880, CARHR277320, CARHR022320, CARHR044510, CARHR143190,
CARHR088830, CARHR133610

B3 transcription factor superfamily (106):
CARHR001480, CARHR005050, CARHR005450, CARHR013640, CARHR017110, CARHR019820, CARHR020350, CARHR025890, CARHR027790, CARHR029710, CARHR037480, CARHR039480, CARHR039490, CARHR040260, CARHR040730, CARHR041140, CARHR041480, CARHR042140, CARHR053360, CARHR056300, CARHR057570, CARHR061680, CARHR071330, CARHR072160, CARHR072170,
CARHR079970, CARHR080680, CARHR080730, CARHR085640, CARHR086130, CARHR092260, CARHR094380, CARHR094410, CARHR094590, CARHR100970, CARHR101530, CARHR106010, CARHR106770, CARHR107860, CARHR112950, CARHR114090, CARHR116890, CARHR116900, CARHR117140, CARHR117150, CARHR117160, CARHR117170, CARHR117180, CARHR117190, CARHR117270,
CARHR117280, CARHR118600, CARHR118610, CARHR121280, CARHR123550, CARHR123560, CARHR123910, CARHR125380, CARHR125400, CARHR128010, CARHR130320, CARHR135110, CARHR135120, CARHR141860, CARHR142220, CARHR146650, CARHR147880, CARHR154900, CARHR172160, CARHR172330, CARHR178010, CARHR186730, CARHR186740, CARHR187920, CARHR192080,
CARHR194980, CARHR195070, CARHR206950, CARHR215950, CARHR217360, CARHR228220, CARHR231380, CARHR237990, CARHR239490, CARHR239500, CARHR239510, CARHR239520, CARHR239530, CARHR239540, CARHR239560, CARHR239590, CARHR239600, CARHR239910, CARHR241360, CARHR242370, CARHR250180, CARHR257110, CARHR271470, CARHR272080, CARHR273770,
CARHR273780, CARHR273790, CARHR274110, CARHR275800, CARHR289330, CARHR291980

GRF-GIF transcription factor complex (12):
CARHR001310, CARHR088770, CARHR103790, CARHR114150, CARHR130700, CARHR140670, CARHR162790, CARHR185230, CARHR231550, CARHR246130, CARHR249480, CARHR266820

Repression (30):
CARHR010270, CARHR014140, CARHR016240, CARHR028190, CARHR030690, CARHR035410, CARHR062150, CARHR074010, CARHR076110, CARHR081910, CARHR090990, CARHR092090, CARHR100050, CARHR110580, CARHR126590, CARHR128080, CARHR137420, CARHR153100, CARHR168460, CARHR186480, CARHR221170, CARHR221190, CARHR232920, CARHR232930, CARHR236630,
CARHR236680, CARHR240200, CARHR240520, CARHR275880, CARHR290700

Co-activator (11):
CARHR005770, CARHR018400, CARHR066120, CARHR075160, CARHR129050, CARHR148520, CARHR162040, CARHR199070, CARHR202750, CARHR277170, CARHR279590

Co-activator (2):
CARHR255690 CARHR204180

Co-regulator (4):
CARHR040620, CARHR138190, CARHR169610, CARHR169640

NIN-like transcription factor superfamily (18):
CARHR019440, CARHR021100, CARHR046420, CARHR067760, CARHR069900, CARHR128300, CARHR138590, CARHR169970, CARHR197210, CARHR231430, CARHR243590, CARHR243930, CARHR266050, CARHR280670, CARHR280690, CARHR287010, CARHR293470, CARHR294080

AP2/ERF transcription factor superfamily (136):
CARHR001210, CARHR003130, CARHR003700, CARHR005690, CARHR012880, CARHR012920, CARHR013320, CARHR013640, CARHR015890, CARHR016570, CARHR019810, CARHR022540, CARHR023170, CARHR023360, CARHR025890, CARHR025990, CARHR026480, CARHR027630, CARHR027850, CARHR033130, CARHR034670, CARHR035300, CARHR036620, CARHR040690, CARHR040730,
CARHR041140, CARHR041230, CARHR043400, CARHR044220, CARHR046560, CARHR048580, CARHR048600, CARHR061340, CARHR061680, CARHR064420, CARHR065270, CARHR065510, CARHR068250, CARHR068890, CARHR070670, CARHR071540, CARHR073470, CARHR085600, CARHR089150, CARHR090200, CARHR091490, CARHR092020, CARHR095960, CARHR096710, CARHR099170,
CARHR099180, CARHR099190, CARHR111650, CARHR113390, CARHR116920, CARHR121560, CARHR124830, CARHR127730, CARHR129940, CARHR130750, CARHR132960, CARHR133990, CARHR134380, CARHR135250, CARHR135430, CARHR136810, CARHR140090, CARHR140180, CARHR141590, CARHR142930, CARHR146650, CARHR146860, CARHR159610, CARHR164240, CARHR164990,
CARHR167950, CARHR170870, CARHR171960, CARHR174130, CARHR174140, CARHR179030, CARHR180200, CARHR187610, CARHR188100, CARHR188290, CARHR191570, CARHR193100, CARHR194460, CARHR194570, CARHR195780, CARHR199520, CARHR200110, CARHR201630, CARHR202130, CARHR202780, CARHR205570, CARHR205840, CARHR207830, CARHR218370, CARHR219330,
CARHR223320, CARHR224160, CARHR224170, CARHR231150, CARHR232890, CARHR235640, CARHR235850, CARHR240790, CARHR242360, CARHR245590, CARHR245610, CARHR246140, CARHR246930, CARHR248020, CARHR255440, CARHR256830, CARHR258590, CARHR264930, CARHR264950, CARHR266330, CARHR271190, CARHR273760, CARHR275380, CARHR275390, CARHR275650,
CARHR278740, CARHR279040, CARHR279490, CARHR280440, CARHR280450, CARHR280660, CARHR280680, CARHR288460, CARHR291170, CARHR291230, CARHR292970

AHL transcription factor superfamily (28):
CARHR185160, CARHR213080, CARHR220680, CARHR021330, CARHR014940, CARHR248250, CARHR078750, CARHR165620, CARHR140620, CARHR232740, CARHR174870, CARHR138000, CARHR229740, CARHR171260, CARHR070050, CARHR259140, CARHR229840, CARHR224690, CARHR276040, CARHR264390, CARHR224530, CARHR129430, CARHR254180, CARHR141120, CARHR130850,
CARHR078770, CARHR243720, CARHR171620

Transcription factor (10):
CARHR079110, CARHR091320, CARHR098610, CARHR098620, CARHR110630, CARHR148840, CARHR187630, CARHR216030, CARHR221300, CARHR236730

MapMan bin: RNA biosynthesis > transcriptional regulation
Identifier: 15.5
Parent bin: RNA biosynthesis
Child terms with annotated genes: RNA biosynthesis > transcriptional regulation > C2C2 transcription factor superfamily (101); RNA biosynthesis > transcriptional regulation > transcription factor (E2F) (5); RNA biosynthesis > transcriptional regulation > transcription factor (EIL) (6); RNA biosynthesis > transcriptional regulation > transcription factor (GRAS) (36); RNA biosynthesis > transcriptional regulation > transcription factor (HSF) (29); RNA biosynthesis > transcriptional regulation > transcription factor (MADS/AGL) (104); RNA biosynthesis > transcriptional regulation > transcription factor (C2H2-ZF) (99); RNA biosynthesis > transcriptional regulation > transcription factor (C3H-ZF) (36); RNA biosynthesis > transcriptional regulation > transcription factor (NAC) (105); RNA biosynthesis > transcriptional regulation > transcription factor (SBP) (15); RNA biosynthesis > transcriptional regulation > transcription factor (TCP) (24); RNA biosynthesis > transcriptional regulation > MYB  transcription factor superfamily (206); RNA biosynthesis > transcriptional regulation > transcription factor (Trihelix) (23); RNA biosynthesis > transcriptional regulation > transcription factor (TUB) (10); RNA biosynthesis > transcriptional regulation > WRKY transcription factor activity (80); RNA biosynthesis > transcriptional regulation > transcription factor (ARR-B) (9); RNA biosynthesis > transcriptional regulation > transcription factor (AS2/LOB) (37); RNA biosynthesis > transcriptional regulation > transcription factor (ARID) (5); RNA biosynthesis > transcriptional regulation > transcription factor (CAMTA) (6); RNA biosynthesis > transcriptional regulation > transcription factor (ELF3) (4); RNA biosynthesis > transcriptional regulation > transcription factor (GeBP) (14); RNA biosynthesis > transcriptional regulation > transcription factor (PHD) (8); RNA biosynthesis > transcriptional regulation > Homeobox  transcription factor superfamily (114); RNA biosynthesis > transcriptional regulation > transcription factor (bHLH) (164); RNA biosynthesis > transcriptional regulation > transcription factor (S1Fa) (3); RNA biosynthesis > transcriptional regulation > transcription factor (BBR/BPC) (7); RNA biosynthesis > transcriptional regulation > transcription factor (BSD) (9); RNA biosynthesis > transcriptional regulation > transcription factor (VOZ) (2); RNA biosynthesis > transcriptional regulation > transcription factor (OFP) (17); RNA biosynthesis > transcriptional regulation > phosphatase-type transcription factor (DBP) (6); RNA biosynthesis > transcriptional regulation > transcription factor (BZR) (7); RNA biosynthesis > transcriptional regulation > transcription factor (LFY) (1); RNA biosynthesis > transcriptional regulation > transcription factor (LIM) (6); RNA biosynthesis > transcriptional regulation > bZIP  transcription factor superfamily (80); RNA biosynthesis > transcriptional regulation > transcription factor (HRT) (3); RNA biosynthesis > transcriptional regulation > transcription factor (PLATZ) (11); RNA biosynthesis > transcriptional regulation > transcription factor (ULT) (2); RNA biosynthesis > transcriptional regulation > transcription factor (TIFY) (8); RNA biosynthesis > transcriptional regulation > transcription factor (FRS/FRF) (25); RNA biosynthesis > transcriptional regulation > transcription factor (SRS) (9); RNA biosynthesis > transcriptional regulation > transcription factor (SAP) (1); RNA biosynthesis > transcriptional regulation > transcription factor (HUA2) (3); RNA biosynthesis > transcriptional regulation > transcription factor (DPB3) (2); RNA biosynthesis > transcriptional regulation > NF-Y transcription factor complex (27); RNA biosynthesis > transcriptional regulation > B3  transcription factor superfamily (106); RNA biosynthesis > transcriptional regulation > GRF-GIF transcription factor complex (12); RNA biosynthesis > transcriptional regulation > transcriptional repression (30); RNA biosynthesis > transcriptional regulation > transcriptional co-activator (BET/GTE) (11); RNA biosynthesis > transcriptional regulation > transcriptional co-activator (P15) (2); RNA biosynthesis > transcriptional regulation > transcriptional co-regulator (Pirin) (4); RNA biosynthesis > transcriptional regulation > NIN-like  transcription factor superfamily (18); RNA biosynthesis > transcriptional regulation > AP2/ERF  transcription factor superfamily (136); RNA biosynthesis > transcriptional regulation > AHL transcription factor superfamily (28); RNA biosynthesis > transcriptional regulation > transcription factor (TCX/CPP) (10)
